Pathway: Amino sugar and nucleotide sugar metabolism - Methanothermus fervidus
KEGG pathway mfv00520
Organism: Methanothermus fervidus (Prokaryotes > Archaea > Methanobacteriota > Methanothermus)
Derived from the reference map by orthology, which does not show that the pathway is active here.
Class: Metabolism > Glycan biosynthesis and metabolism

## UDP-GlcNAc biosynthesis, prokaryotes, Fru-6P => UDP-GlcNAc (module M00909, complete in this genome)
(1) D-Fructose 6-phosphate => D-Glucosamine 6-phosphate. L-Glutamine + D-Fructose 6-phosphate <=> L-Glutamate + D-Glucosamine 6-phosphate (R00768, EC 2.6.1.16). Catalysed by glutamine---fructose-6-phosphate transaminase (isomerizing): Mfer_0001, Mfer_1269.
(2) D-Glucosamine 6-phosphate <=> alpha-D-Glucosamine 1-phosphate. alpha-D-Glucosamine 1-phosphate <=> D-Glucosamine 6-phosphate (R02060, EC 5.4.2.10). Catalysed by phosphoglucosamine mutase: Mfer_0130.
(3) alpha-D-Glucosamine 1-phosphate => N-Acetyl-alpha-D-glucosamine 1-phosphate. Acetyl-CoA + alpha-D-Glucosamine 1-phosphate <=> CoA + N-Acetyl-alpha-D-glucosamine 1-phosphate (R05332, EC 2.3.1.157). Catalysed by UDP-N-acetylglucosamine diphosphorylase / glucose-1-phosphate thymidylyltransferase / UDP-N-acetylgalactosamine diphosphorylase / glucosamine-1-phosphate N-acetyltransferase / galactosamine-1-phosphate N-acetyltransferase: Mfer_0129.
(4) N-Acetyl-alpha-D-glucosamine 1-phosphate => UDP-N-acetyl-alpha-D-glucosamine. UTP + N-Acetyl-alpha-D-glucosamine 1-phosphate <=> Diphosphate + UDP-N-acetyl-alpha-D-glucosamine (R00416, EC 2.7.7.23). Catalysed by UDP-N-acetylglucosamine diphosphorylase / glucose-1-phosphate thymidylyltransferase / UDP-N-acetylgalactosamine diphosphorylase / glucosamine-1-phosphate N-acetyltransferase / galactosamine-1-phosphate N-acetyltransferase: Mfer_0129.

## UDP-GalNAc biosynthesis, Fru-6P => UDP-GalNAc (module M01002, partly present)
(1) D-Fructose 6-phosphate => D-Glucosamine 6-phosphate. Reaction R00768 (Mfer_0001, Mfer_1269), as in step 1 of module M00909.
(2) D-Glucosamine 6-phosphate <=> D-Galactosamine 6-phosphate. Reaction R12220. No gene is listed for this step.
(3) D-Galactosamine 6-phosphate <=> alpha-D-Galactosamine 1-phosphate. Reaction R12221. No gene is listed for this step.
(4) alpha-D-Galactosamine 1-phosphate => N-Acetyl-alpha-D-galactosamine 1-phosphate. Acetyl-CoA + alpha-D-Galactosamine 1-phosphate <=> CoA + N-Acetyl-alpha-D-galactosamine 1-phosphate (R12242, EC 2.3.1.276). Catalysed by UDP-N-acetylglucosamine diphosphorylase / glucose-1-phosphate thymidylyltransferase / UDP-N-acetylgalactosamine diphosphorylase / glucosamine-1-phosphate N-acetyltransferase / galactosamine-1-phosphate N-acetyltransferase: Mfer_0129.
(5) N-Acetyl-alpha-D-galactosamine 1-phosphate <=> UDP-N-acetyl-D-galactosamine. UTP + N-Acetyl-alpha-D-galactosamine 1-phosphate <=> Diphosphate + UDP-N-acetyl-D-galactosamine (R10183, EC 2.7.7.83). Catalysed by UDP-N-acetylglucosamine diphosphorylase / glucose-1-phosphate thymidylyltransferase / UDP-N-acetylgalactosamine diphosphorylase / glucosamine-1-phosphate N-acetyltransferase / galactosamine-1-phosphate N-acetyltransferase: Mfer_0129.

## UDP-Glc biosynthesis, Glc => UDP-Glc (module M00549, partly present)
(1) alpha-D-Glucose => alpha-D-Glucose 6-phosphate. Reaction R01786 or R02189. No gene is listed for this step.
(2) alpha-D-Glucose 6-phosphate <=> D-Glucose 1-phosphate. D-Glucose 1-phosphate <=> alpha-D-Glucose 6-phosphate (R00959, EC 5.4.2.2). Catalysed by phosphomannomutase / phosphoglucomutase: phosphomannomutase (Mfer_0547).
(3) D-Glucose 1-phosphate <=> UDP-glucose. UTP + D-Glucose 1-phosphate <=> Diphosphate + UDP-glucose (R00289, EC 2.7.7.9). Catalysed by UTP--glucose-1-phosphate uridylyltransferase: Mfer_1275.

## UDP-Xyl/L-Ara biosynthesis, UDP-Glc => UDP-Xyl => UDP-L-Ala (module M00997, partly present)
(1) UDP-glucose => UDP-glucuronate. UDP-glucose + H2O + 2 NAD+ <=> UDP-glucuronate + 2 NADH + 2 H+ (R00286, EC 1.1.1.22). Catalysed by UDPglucose 6-dehydrogenase: Mfer_0807.
(2) UDP-glucuronate => UDP-D-xylose. UDP-glucuronate <=> UDP-D-xylose + CO2 (R01384, EC 4.1.1.35). Catalysed by UDP-glucuronate decarboxylase: Mfer_0808.
(3) UDP-D-xylose <=> UDP-L-arabinose. Reaction R01473. No gene is listed for this step.

## Further reactions
* D-Mannose 6-phosphate <=> D-Mannose 1-phosphate (R01818, EC 5.4.2.8). Catalysed by phosphomannomutase / phosphoglucomutase: phosphomannomutase.
* UDP-N-acetyl-alpha-D-glucosamine <=> UDP-N-acetyl-D-galactosamine (R00418, EC 5.1.3.7). Catalysed by UDP-N-acetylglucosamine/UDP-N-acetyl-alpha-D-glucosaminouronate 4-epimerase: Mfer_0810.
* UDP-N-acetyl-alpha-D-glucosamine <=> UDP-N-acetyl-D-mannosamine (R00420, EC 5.1.3.14). Catalysed by UDP-N-acetylglucosamine 2-epimerase (non-hydrolysing): Mfer_0212.
* D-Glucose 1-phosphate => dTDP-glucose. dTTP + D-Glucose 1-phosphate <=> Diphosphate + dTDP-glucose (R02328, EC 2.7.7.24). Catalysed by glucose-1-phosphate thymidylyltransferase: Mfer_0286; UDP-N-acetylglucosamine diphosphorylase / glucose-1-phosphate thymidylyltransferase / UDP-N-acetylgalactosamine diphosphorylase / glucosamine-1-phosphate N-acetyltransferase / galactosamine-1-phosphate N-acetyltransferase: Mfer_0129.

## Modules complete in this genome
* UDP-GlcNAc biosynthesis, prokaryotes, Fru-6P => UDP-GlcNAc (M00909)
